# Protein biosynthesis > ribosome biogenesis > large ribosomal subunit (LSU) > LSU processome > pre-60S ribosomal subunit nuclear assembly > assembly factor (RPF1)

Organism: Ceratophyllum demersum
Source: MapMan bin assignment (PLAZA 5.0)

Genes assigned to this bin (1):
- CDE04G0523

Identifier: 17.1.2.2.1.4
Parent bin: Protein biosynthesis > ribosome biogenesis > large ribosomal subunit (LSU) > LSU processome > pre-60S ribosomal subunit nuclear assembly
